Organism: Halorubrum lacusprofundi ATCC 49239, genome GCF_000022205.1 (Euryarchaeota); 3 of 4 orthologous groups of one pathway present.

- SerA, Phosphoglycerate dehydrogenase (COG0111; EC 1.1.1.95): HLAC_RS05205 (WP_049933656.1, 325 aa), HLAC_RS07675 (WP_015910275.1, 315 aa), HLAC_RS12795 (WP_015911261.1, 319 aa), HLAC_RS13520 (WP_015911403.1, 534 aa), HLAC_RS15955 (WP_012660015.1, 305 aa)
- SerB, Phosphoserine phosphatase (COG0560; EC 3.1.3.3): HLAC_RS13560 (WP_015911411.1, 214 aa)
- GlyA, Glycine/serine hydroxymethyltransferase (COG0112; EC 2.1.2.1): HLAC_RS10115 (WP_015910737.1, 415 aa)
Not found in this genome: SerC (COG1932)

Pathway or system: Serine biosynthesis.
